# CDC42EP2
Organism: Homo sapiens
Evidence: text mining, prediction, high-throughput screens or automatic expansion of pathway diagrams; not curated as such by hand
Identifier: O14613
Protein name: Cdc42 effector protein 2

Text-mined or predicted regulation:
- STAT1 (Signal transducer and activator of transcription 1-alpha/beta) regulates transcription of CDC42EP2 [PAZAR, DoRothEA confidence D; PMID 17558387]
- Transcription factors without a cited paper, each regulates transcription of CDC42EP2: CTCF, E2F4, EGR1, FOXP1, GATA2, HNF4A, TFAP2C [PAZAR, DoRothEA confidence D]; SOX9, ZHX1 [ReMap, DoRothEA confidence D]; ZBTB7A [ENCODE-proximal]